# Pavir.3KG310500 targets

Organism: Panicum virgatum
Source: PlantRegMap
Method: promoter motif matches that lie in conserved elements or pass the FunTFBS conservation filter

Targets with a functional binding site (FunTFBS) (55):
Pavir.5NG145400 Pavir.5NG296800 Pavir.7KG243500 Pavir.2NG622100 Pavir.J491200 Pavir.6NG071800 Pavir.5KG454600 Pavir.2KG016900 Pavir.1KG479600 Pavir.5NG320500 Pavir.3KG250200 Pavir.2KG501200 Pavir.2NG600500 Pavir.3NG114200 Pavir.9NG072400 Pavir.2KG574900 Pavir.6NG067900 Pavir.4KG385500 Pavir.3KG305500 Pavir.9NG610700 Pavir.9NG290200 Pavir.4KG021400 Pavir.8NG352300 Pavir.5KG616000 Pavir.5KG742800
Pavir.2KG533600 Pavir.2KG540100 Pavir.5NG433300 Pavir.J285900 Pavir.5NG139100 Pavir.8NG228800 Pavir.2NG319900 Pavir.2NG248700 Pavir.9NG578900 Pavir.2KG575000 Pavir.9KG599500 Pavir.9NG557400 Pavir.9NG378900 Pavir.J592400 Pavir.1KG252800 Pavir.1NG000800 Pavir.7KG179500 Pavir.3KG104800 Pavir.2NG622200 Pavir.2NG596500 Pavir.7NG382600 Pavir.4KG245300 Pavir.2NG478700 Pavir.8NG261000 Pavir.J041900
Pavir.4NG141700 Pavir.5NG632400 Pavir.2KG473900 Pavir.2NG195400 Pavir.7NG312700

Targets with a motif in a conserved element (229):
Pavir.4KG072500, Pavir.3KG350100, Pavir.4NG183000, Pavir.5KG145400, Pavir.3KG301300, Pavir.9NG767000, Pavir.9KG232500, Pavir.2NG639600, Pavir.5KG351500, Pavir.1KG434900, Pavir.3KG566100, Pavir.1KG507800, Pavir.2NG201600, Pavir.3KG198400, Pavir.6KG273600, Pavir.9KG500100, Pavir.2KG512500, Pavir.9NG826400, Pavir.7NG319000, Pavir.7KG168200, Pavir.1NG279600, Pavir.2KG520900, Pavir.5NG150400, Pavir.2NG298000, Pavir.3KG469000,
Pavir.1KG230600, Pavir.9KG411800, Pavir.4NG302000, Pavir.J339000, Pavir.3NG262300, Pavir.3KG131900, Pavir.5KG444200, Pavir.3NG226100, Pavir.3KG354600, Pavir.9NG590200, Pavir.1KG234200, Pavir.9NG637300, Pavir.7NG048300, Pavir.7KG371100, Pavir.3KG402800, Pavir.4KG324700, Pavir.8KG357500, Pavir.8KG362500, Pavir.9NG074800, Pavir.J625000, Pavir.J402600, Pavir.4NG112500, Pavir.7NG435500, Pavir.8NG238400, Pavir.8KG397500,
Pavir.1NG129800, Pavir.4KG348900, Pavir.7NG080600, Pavir.7NG418100, Pavir.9NG703400, Pavir.9NG027200, Pavir.9NG532000, Pavir.7KG329400, Pavir.2NG194500, Pavir.9NG557500, Pavir.5KG107200, Pavir.7NG071400, Pavir.4NG074800, Pavir.2KG580700, Pavir.3NG296300, Pavir.9NG627600, Pavir.9KG411900, Pavir.8NG057700, Pavir.7KG280300, Pavir.9NG640400, Pavir.1NG494500, Pavir.J627000, Pavir.J204800, Pavir.8NG066100, Pavir.2NG455000,
Pavir.7NG307600, Pavir.3KG197100, Pavir.J492700, Pavir.3NG274200, Pavir.1NG053800, Pavir.7KG225500, Pavir.2KG562700, Pavir.3KG548100, Pavir.5NG331000, Pavir.6NG351100, Pavir.3KG306100, Pavir.3KG302500, Pavir.9NG020800, Pavir.1NG488000, Pavir.2NG201500, Pavir.J329500, Pavir.9NG026300, Pavir.4NG190300, Pavir.6KG292200, Pavir.5KG770600, Pavir.9KG492500, Pavir.2KG539500, Pavir.5NG523400, Pavir.9KG506200, Pavir.3NG029300,
Pavir.9NG740700, Pavir.4NG124700, Pavir.6NG236100, Pavir.9NG613900, Pavir.2KG187400, Pavir.2KG189100, Pavir.5KG540800, Pavir.6KG406600, Pavir.6NG002700, Pavir.8KG192600, Pavir.1NG104400, Pavir.9NG695800, Pavir.8NG048900, Pavir.9NG762800, Pavir.1NG011400, Pavir.1NG059500, Pavir.1KG330500, Pavir.3KG337600, Pavir.1NG350000, Pavir.9KG079800, Pavir.J553400, Pavir.9NG074700, Pavir.7NG051600, Pavir.5NG245000, Pavir.1NG319700,
Pavir.5NG616200, Pavir.1KG078500, Pavir.1KG101000, Pavir.1NG355000, Pavir.9KG498500, Pavir.9KG497300, Pavir.6KG298200, Pavir.5KG679900, Pavir.2NG343300, Pavir.7KG242100, Pavir.1NG476900, Pavir.9KG400100, Pavir.6NG151500, Pavir.3KG297500, Pavir.7NG446100, Pavir.9NG493200, Pavir.9KG502400, Pavir.J133200, Pavir.4KG269400, Pavir.7KG371900, Pavir.7NG260700, Pavir.2KG190800, Pavir.1KG532900, Pavir.4KG181400, Pavir.8KG397400,
Pavir.6KG277200, Pavir.5NG150300, Pavir.5KG472500, Pavir.9NG432500, Pavir.9NG456500, Pavir.5KG321000, Pavir.5KG536700, Pavir.7KG228800, Pavir.2NG551300, Pavir.1NG496900, Pavir.5KG321100, Pavir.3KG553400, Pavir.2NG572300, Pavir.9NG728000, Pavir.5KG750600, Pavir.1NG479600, Pavir.7NG297400, Pavir.8KG062100, Pavir.1KG325400, Pavir.2NG412600, Pavir.5NG496700, Pavir.5NG462000, Pavir.3KG121800, Pavir.3NG281900, Pavir.9NG510600,
Pavir.4NG200600, Pavir.6KG185100, Pavir.7KG275400, Pavir.7KG218500, Pavir.5KG540900, Pavir.7NG369200, Pavir.4NG164300, Pavir.2NG243700, Pavir.3NG023000, Pavir.9KG547600, Pavir.5NG590200, Pavir.8NG028400, Pavir.1KG080400, Pavir.J455100, Pavir.6KG400900, Pavir.5NG526500, Pavir.7KG008700, Pavir.5KG432100, Pavir.1KG507600, Pavir.9KG357200, Pavir.9NG449000, Pavir.9KG284700, Pavir.2NG015800, Pavir.9NG045800, Pavir.7KG045900,
Pavir.9KG345900, Pavir.5KG627500, Pavir.5NG072800, Pavir.2KG358700, Pavir.3KG099800, Pavir.9KG384700, Pavir.2NG028300, Pavir.5NG535400, Pavir.7NG407200, Pavir.9NG509800, Pavir.J346300, Pavir.8KG107700, Pavir.7NG160800, Pavir.7NG369300, Pavir.2NG196100, Pavir.4KG178300, Pavir.1NG465500, Pavir.1NG417500, Pavir.1KG418900, Pavir.4NG284500, Pavir.9KG562800, Pavir.1KG233500, Pavir.2NG323200, Pavir.5KG452200, Pavir.7KG266300,
Pavir.1NG444300, Pavir.9NG194800, Pavir.1NG395800, Pavir.6KG177100
